Organism: Brassica napus
Source: MapMan bin assignment (PLAZA 5.0)

A1 (58):
A05p14560 C04p05810 A09p36090 C06p06590 C08p53200 A03p17840 A01p20370 C07p49830 C01p12510 C03p20510 C05p29430 A04p23270 C01p25550 A05p04980 C08p37350 C09p47080 C05p04970 C07p48270 A10p05390 A03p17380 C07p15220 A04p32350 A08p10530 A09p54460 A08p13860
C04p18190 C03p44500 C04p03930 C04p69860 A03p50170 A09p68590 A05p13830 C04p19370 C05p04560 A01p10570 A04p00960 A09p25400 BNapus_Darmor_BZH_scaffold_273p00070 C06p37680 A01p24750 A08p37610 C05p29320 C05p30730 C04p59430 C03p81300 A10p04980 C08p00150 C05p04120 A05p36750 A09p34710
A08p36060 C03p20910 C08p02450 A06p02490 C04p31140 A03p51410 A07p09970 A10p04510

A2 (35):
A01p01890, A01p01900, A01p08360, A01p08570, A03p21970, A03p27330, A03p64790, A03p64800, A04p00210, A05p07140, A05p18240, A07p01040, A07p22380, A08p19650, A09p16630, A09p47940, A09p55000, C01p02050, C01p02060, C01p09400, C01p10010, C03p26060, C03p32860, C03p89270, C04p08530,
C04p30010, C06p14970, C06p22460, C07p02200, C07p62150, C07p62160, C08p30180, C08p37910, C09p14820, C09p20200

C (13):
A01p25280, A04p20480, A05p43760, A06p19050, A06p26420, A10p05790, BNapus_Darmor_BZH_scaffold_162p00190, BNapus_Darmor_BZH_scaffold_78p00170, C01p31650, C04p56250, C05p05310, C05p63340, C08p23650

D (31):
C05p00210 A10p00170 C03p90680 A01p38350 C02p59550 C07p61350 C01p48680 C03p35650 A03p63880 A02p24040 C06p10140 A08p02140 A06p36100 C03p35600 A06p00360 A05p18900 C05p49550 C06p14130 A02p39760 C09p34600 C02p37880 A03p29470 A08p07730 A05p32840 A05p33620
C07p42480 C01p03210 A09p27270 C03p35640 A08p21670 C05p50620

MapMan bin: Lipid metabolism > lipid degradation > phospholipase activities
Identifier: 5.7.2
Parent bin: Lipid metabolism > lipid degradation
Child terms with annotated genes: Lipid metabolism > lipid degradation > phospholipase activities > phospholipase A1 activities (58); Lipid metabolism > lipid degradation > phospholipase activities > phospholipase A2 activities (35); Lipid metabolism > lipid degradation > phospholipase activities > phospholipase C activities (13); Lipid metabolism > lipid degradation > phospholipase activities > phospholipase D activities (31)
